Glutathione biosynthesis in Trichoderma asperellum CBS 433.97

Class: Sulfur metabolism. Proteins placed by automatic annotation (unreviewed entries).

Sub-pathway: glutathione from L-cysteine and L-glutamate
Step 1 of 2: glutamate--cysteine ligase (EC 6.3.2.2). Genes: M441DRAFT_230294 (A0A2T3ZQJ8)
  L-cysteine + L-glutamate + ATP = gamma-L-glutamyl-L-cysteine + ADP + phosphate + H(+) [RHEA:13285]
Step 2 of 2: glutathione synthase (EC 6.3.2.3). Genes: M441DRAFT_126142 (A0A2T3ZNY0)
  gamma-L-glutamyl-L-cysteine + glycine + ATP = glutathione + ADP + phosphate + H(+) [RHEA:13557]

Not placed at a step:
Other members. Genes: M441DRAFT_126923 (A0A2T3ZQF6)
